Organism: Sphingorhabdus wooponensis. Proteins placed by automatic annotation (unreviewed entries).

Sub-pathway: L-serine from 3-phospho-D-glycerate
Step 1 of 3: phosphoglycerate dehydrogenase (EC 1.1.1.95); 2-oxoglutarate reductase (EC 1.1.1.399). Genes: D7D48_06830 (A0A426RUB0)
  (2R)-3-phosphoglycerate + NAD(+) = 3-phosphooxypyruvate + NADH + H(+) [RHEA:12641]
  (R)-2-hydroxyglutarate + NAD(+) = 2-oxoglutarate + NADH + H(+) [RHEA:49612]
Step 2 of 3: phosphoserine transaminase (EC 2.6.1.52). Genes: D7D48_06835 (A0A3R8QA33)
  O-phospho-L-serine + 2-oxoglutarate = 3-phosphooxypyruvate + L-glutamate [RHEA:14329]
Step 3 of 3: phosphoserine phosphatase (EC 3.1.3.3). Genes: serB (D7D48_05690, A0A3R8WKZ5)
  O-phospho-L-serine + H2O = L-serine + phosphate [RHEA:21208]
  O-phospho-D-serine + H2O = D-serine + phosphate [RHEA:24873]

Pathway: L-serine biosynthesis (amino-acid biosynthesis) in Sphingorhabdus wooponensis.
